Carbohydrate-active enzymes of one genome, by CAZy family (locus or protein name [GenBank protein]).
Glycoside Hydrolases (GH) in 52 proteins; GlycosylTransferases (GT) in 44 proteins; Polysaccharide Lyases (PL) in 1 proteins; Carbohydrate Esterases (CE) in 3 proteins; Carbohydrate-Binding Modules (CBM) in 9 proteins

GH1
  LHUE1_000834 [WFB40062.1]
  LHUE1_000829 [WFB40057.1]
  LHUE1_001430 [WFB37975.1]
  LHUE1_001726 [WFB38248.1]
  LHUE1_000301 [WFB39574.1]
  LHUE1_001366 (LacG) [WFB40568.1]
  LHUE1_001476 [WFB38019.1]
  LHUE1_000785 [WFB40015.1]
  LHUE1_001481 [WFB38024.1]
  LHUE1_002187 [WFB38650.1]
GH2
  LHUE1_001493 (EbgA) [WFB38036.1]
  LHUE1_001118 (UidA) [WFB40333.1]
GH3
  LHUE1_001770 [WFB38291.1]
  LHUE1_002107 [WFB38573.1]
GH13
  LHUE1_000136 [WFB39419.1]
  LHUE1_000218 [WFB39495.1]
  LHUE1_000812 [WFB40040.1]
  LHUE1_001513 [WFB40647.1]
  LHUE1_001695 (TreC) [WFB38219.1]
GH18
  LHUE1_000782 [WFB40012.1]
GH20
  LHUE1_001373 [WFB40575.1]
GH25
  LHUE1_002117 [WFB38583.1]
  LHUE1_001500 [WFB38043.1]
  LHUE1_000109 [WFB39394.1]
GH25+CBM50
  LHUE1_001668 (fragment) [WFB40655.1]
GH29
  LHUE1_000891 [WFB40116.1]
GH30
  LHUE1_001125 [WFB40340.1]
GH31
  LHUE1_001511 [WFB38054.1]
GH31+CBM32
  LHUE1_000906 [WFB40131.1]
GH32
  LHUE1_000220 [WFB39497.1]
GH35
  LHUE1_001381 [WFB40583.1]
GH36
  LHUE1_002083 [WFB38550.1]
  LHUE1_000184 [WFB39463.1]
GH38
  LHUE1_000788 [WFB40018.1]
GH43
  LHUE1_000954 [WFB40178.1]
  LHUE1_001133 [WFB40348.1]
GH59
  LHUE1_001132 [WFB40347.1]
  LHUE1_001119 [WFB40334.1]
GH63
  LHUE1_001496 [WFB38039.1]
GH65
  LHUE1_002033 [WFB38503.1]
GH73
  LHUE1_002197 [WFB38660.1]
GH78
  LHUE1_000512 [WFB39769.1]
GH88
  LHUE1_000822 [WFB40050.1]
GH115
  LHUE1_000957 (fragment) [WFB40181.1]
GH125
  LHUE1_000787 [WFB40017.1]
GH127
  LHUE1_002373 [WFB38828.1]
GH136
  LHUE1_000814 [WFB40042.1]
GH170
  LHUE1_000180 [WFB39459.1]
  LHUE1_000972 [WFB40196.1]
  LHUE1_001206 [WFB40417.1]
GT2
  LHUE1_001335 [WFB40541.1]
  LHUE1_000112 [WFB39397.1]
  LHUE1_001290 [WFB40496.1]
  LHUE1_001778 [WFB38299.1]
  LHUE1_001735 [WFB38257.1]
  LHUE1_002134 [WFB38598.1]
  LHUE1_002192 [WFB38655.1]
  LHUE1_000117 [WFB39402.1]
  LHUE1_000106 [WFB39391.1]
GT4
  LHUE1_002144 [WFB38607.1]
  LHUE1_000153 [WFB39433.1]
  LHUE1_000542 [WFB39796.1]
  LHUE1_002216 [WFB38678.1]
  LHUE1_002155 [WFB38618.1]
  LHUE1_001919 [WFB38404.1]
  LHUE1_000541 [WFB39795.1]
  LHUE1_002142 [WFB38605.1]
  LHUE1_000384 [WFB39650.1]
  LHUE1_001018 [WFB40239.1]
  LHUE1_000105 [WFB39390.1]
  LHUE1_001918 [WFB38403.1]
  LHUE1_000383 [WFB39649.1]
  LHUE1_002145 [WFB38608.1]
  LHUE1_002141 [WFB38604.1]
  LHUE1_000154 [WFB39434.1]
GT5
  LHUE1_000138 (GlgA) [WFB39421.1]
GT8
  LHUE1_002138 [WFB38602.1]
  LHUE1_002148 [WFB38611.1]
  LHUE1_002147 [WFB38610.1]
  LHUE1_002146 [WFB38609.1]
  LHUE1_002080 [WFB38547.1]
  LHUE1_002081 [WFB38548.1]
GT28
  LHUE1_002344 (MurG) [WFB38800.1]
GT32
  LHUE1_000116 [WFB39401.1]
GT35
  LHUE1_000137 [WFB39420.1]
GT51
  LHUE1_002763 [WFB39202.1]
  LHUE1_002537 [WFB38986.1]
  LHUE1_001869 [WFB38383.1]
GT111
  LHUE1_000152 [WFB39432.1]
GT113
  LHUE1_000155 [WFB39435.1]
GT119
  LHUE1_002384 [WFB38839.1]
  LHUE1_002253 [WFB38713.1]
GT122
  LHUE1_000101 [WFB39386.1]
GT131
  LHUE1_000156 [WFB39436.1]
PL12
  LHUE1_000816 [WFB40044.1]
CE4
  LHUE1_000099 [WFB39384.1]
CE9
  LHUE1_001380 (NagA) [WFB40582.1]
  LHUE1_002839 (NagA) [WFB39273.1]
CBM34+GH13
  LHUE1_002032 [WFB38502.1]
CBM48+GH13
  LHUE1_000141 (GlgB) [WFB39424.1]
CBM50
  LHUE1_001584 [WFB38122.1]
  LHUE1_002440 [WFB38893.1]
  LHUE1_002314 [WFB38771.1]
  LHUE1_001583 [WFB38121.1]
  LHUE1_000065 [WFB39351.1]

Together, these records describe Lacticaseibacillus DSM 115425.